Lipoprotein biosynthesis (signal peptide cleavage) in Sphingobium subterraneum

Class: Protein modification. Proteins placed by automatic annotation (unreviewed entries).

Other members. Genes: lspA (FHS92_001910, A0A841J7M5)
